Organism: Rodentibacter genomosp. 1. Proteins placed by automatic annotation (unreviewed entries).

Sub-pathway: D-glyceraldehyde 3-phosphate and glycerone phosphate from D-glucose
Step 2 of 4: glucose-6-phosphate isomerase (EC 5.3.1.9). Genes: pgi (BKK54_04950, A0A1V3J708)
  alpha-D-glucose 6-phosphate = beta-D-fructose 6-phosphate [RHEA:11816]
Step 3 of 4: 6-phosphofructokinase (EC 2.7.1.11). Genes: pfkA (BKK54_10735, A0A1V3J1J3)
  beta-D-fructose 6-phosphate + ATP = beta-D-fructose 1,6-bisphosphate + ADP + H(+) [RHEA:16109]
Step 4 of 4: fructose-bisphosphate aldolase (EC 4.1.2.13). Genes: BKK54_03635 (A0A1V3J7E2)
  beta-D-fructose 1,6-bisphosphate = D-glyceraldehyde 3-phosphate + dihydroxyacetone phosphate [RHEA:14729]

Sub-pathway: D-glyceraldehyde 3-phosphate from glycerone phosphate
Step 1 of 1: triose-phosphate isomerase (EC 5.3.1.1). Genes: tpiA (BKK54_07910, A0A1V3J4L8)
  D-glyceraldehyde 3-phosphate = dihydroxyacetone phosphate [RHEA:18585]

Sub-pathway: pyruvate from D-glyceraldehyde 3-phosphate
Step 2 of 5: phosphoglycerate kinase (EC 2.7.2.3). Genes: pgk (BKK54_03630, A0A1V3J7V3)
  (2R)-3-phosphoglycerate + ATP = (2R)-3-phospho-glyceroyl phosphate + ADP [RHEA:14801]
Step 3 of 5: phosphoglycerate mutase (2,3-diphosphoglycerate-dependent) (EC 5.4.2.11); phosphoglycerate mutase (2,3-diphosphoglycerate-independent) (EC 5.4.2.12). Genes: gpmA (BKK54_09875, A0A1V3J2B8)
  (2R)-2-phosphoglycerate = (2R)-3-phosphoglycerate [RHEA:15901]
Step 4 of 5: phosphopyruvate hydratase (EC 4.2.1.11). Genes: eno (BKK54_03590, A0A1V3J7T0)
  (2R)-2-phosphoglycerate = phosphoenolpyruvate + H2O [RHEA:10164]
Step 5 of 5: pyruvate kinase (EC 2.7.1.40). Genes: BKK54_04935 (A0A1V3J7Y6)
  pyruvate + ATP = phosphoenolpyruvate + ADP + H(+) [RHEA:18157]

Pathway: glycolysis (carbohydrate degradation) in Rodentibacter genomosp. 1.
